Target: Syn3
Organism: Rattus norvegicus (translated from human by orthology)
Identifier: O70441
Protein name: Synapsin-3

Regulation collected from pathway and interaction resources:
Cdk1 (Cyclin-dependent kinase 1) activates Syn3 [HPRD, NetworKIN, PhosphoSite, SIGNOR, iPTMnet, phosphoELM; PMID 14732590, 17570479]
Mapk3 (Mitogen-activated protein kinase 3) activates Syn3 [HPRD, PhosphoNetworks, PhosphoSite, SIGNOR, iPTMnet, phosphoELM; PMID 14732590]
Tp63 (Tumor protein 63) induces transcription of Syn3 [HTRI, HTRIdb, ReMap, DoRothEA confidence B; PMID 17521434]
Phosphorylation at Ser9 by Prkaca [PhosphoSite]
Phosphorylation at Ser404 by Cdk5 [PhosphoSite]
Phosphorylation at Ser469 by Cdk1 [HPRD, KEA, PhosphoSite, SIGNOR, phosphoELM; PMID 14732590]; Mapk3 [HPRD, KEA, PhosphoNetworks, PhosphoSite, SIGNOR, phosphoELM; PMID 14732590]